Organism: Durio zibethinus
Source: MapMan bin assignment (PLAZA 5.0)

Class I interference-sensitive pathway (11):
Duzib068G0290, Duzib068G1336, Duzib093G1287, Duzib133G0915, Duzib138G1282, Duzib147G1237, Duzib147G1448, Duzib205G1716, Duzib213G0278, Duzib213G0327, Duzib213G0772

Class II interference-insensitive pathway (6):
Duzib068G0250, Duzib084G1133, Duzib128G1953, Duzib133G1433, Duzib138G0290, Duzib212G0770

RTR Holliday junction dissolution complex (4):
Duzib068G0666, Duzib132G0704, Duzib170G0414, Duzib264G0915

FANCM-MHF DNA remodeling complex (4):
Duzib068G0271, Duzib068G0404, Duzib177G0087, Duzib205G1420

FIGL1-FLIP regulator complex (3):
Duzib106G0743, Duzib212G0418, Duzib264G0787

MapMan bin: Cell cycle organisation > mitosis and meiosis > meiotic recombination > meiotic crossover
Identifier: 13.3.5.5
Parent bin: Cell cycle organisation > mitosis and meiosis > meiotic recombination
Child terms with annotated genes: Cell cycle organisation > mitosis and meiosis > meiotic recombination > meiotic crossover > class I interference-sensitive crossover pathway (11); Cell cycle organisation > mitosis and meiosis > meiotic recombination > meiotic crossover > class II interference-insensitive crossover pathway (6); Cell cycle organisation > mitosis and meiosis > meiotic recombination > meiotic crossover > RTR Holliday junction dissolution complex (4); Cell cycle organisation > mitosis and meiosis > meiotic recombination > meiotic crossover > FANCM-MHF DNA remodeling complex (4); Cell cycle organisation > mitosis and meiosis > meiotic recombination > meiotic crossover > FIGL1-FLIP meiotic crossover regulator complex (3)
